Organism: Paraburkholderia phymatum STM815. Proteins placed by automatic annotation (unreviewed entries).

Sub-pathway: CO(2) and formate from oxalate
Step 1 of 2: formyl-CoA transferase (EC 2.8.3.16). Genes: frc (Bphy_3614, B2JM63), frc (Bphy_3617, B2JM66)
  formyl-CoA + oxalate = oxalyl-CoA + formate [RHEA:16545]

Pathway: oxalate degradation (metabolic intermediate degradation) in Paraburkholderia phymatum STM815.
